Organism: Miscanthus sinensis
Source: MapMan bin assignment (PLAZA 5.0)

Component (3):
Misin01G356000, Misin02G346500, MisinT457300

Component (2):
Misin07G405100, Misin08G197800

MapMan bin: RNA processing > RNA 5'-end capping > CBP80-CBP20 mRNA Cap-Binding complex (CBC)
Identifier: 16.1.3
Parent bin: RNA processing > RNA 5'-end capping
Child terms with annotated genes: RNA processing > RNA 5'-end capping > CBP80-CBP20 mRNA Cap-Binding complex (CBC) > component CBP80 (3); RNA processing > RNA 5'-end capping > CBP80-CBP20 mRNA Cap-Binding complex (CBC) > component CBP20 (2)
